Homologous recombination - Stutzerimonas degradans
KEGG pathway sdeg03440
Organism: Stutzerimonas degradans (Prokaryotes > Bacteria > other Gammaproteobacteria > Stutzerimonas)
Genes are placed on KEGG's reference pathway by orthology. The organism may not use every step.
Class: Genetic Information Processing > Replication and repair

[Genes]
* recJ (GOM96_04465): single-stranded-DNA-specific exonuclease RecJ [K07462; EC 3.1.-.-]
* ssb (GOM96_13320): single-stranded DNA-binding protein [K03111]
* recF (GOM96_10475): DNA replication/repair protein RecF [K03629]
* recO (GOM96_15495): DNA repair protein RecO [K03584]
* recR (GOM96_02195): recombination protein RecR [K06187]
* recA (GOM96_17525): recombinase RecA [K03553]
* polA (GOM96_10700): DNA polymerase I [K02335; EC 2.7.7.7]
* ruvA (GOM96_06045): Holliday junction branch migration protein RuvA [K03550]
* ruvB (GOM96_06040): Holliday junction branch migration DNA helicase RuvB [K03551; EC 5.6.2.4]
* ruvC (GOM96_06050): crossover junction endodeoxyribonuclease RuvC [K01159; EC 3.1.21.10]
* recG (GOM96_10830): ATP-dependent DNA helicase RecG [K03655; EC 5.6.2.4]
* recB (GOM96_09295): exodeoxyribonuclease V subunit beta [K03582; EC 3.1.11.5]
* recC (GOM96_09300): exodeoxyribonuclease V subunit gamma [K03583; EC 3.1.11.5]
* recD (GOM96_09290): exodeoxyribonuclease V subunit alpha [K03581; EC 3.1.11.5]
* dnaE (GOM96_17745): DNA polymerase III subunit alpha [K02337; EC 2.7.7.7]
* dnaN (GOM96_10470): DNA polymerase III subunit beta [K02338; EC 2.7.7.7]
* GOM96_02205: DNA polymerase III subunit gamma/tau [K02343; EC 2.7.7.7]
* GOM96_08075: DNA polymerase III subunit delta [K02340; EC 2.7.7.7]
* GOM96_05050: DNA polymerase III subunit delta' [K02341; EC 2.7.7.7]
* GOM96_12195: 3'-5' exonuclease [K02342; EC 2.7.7.7]
* dnaQ (GOM96_02415): DNA polymerase III subunit epsilon [K02342; EC 2.7.7.7]
* GOM96_16360: DNA polymerase III subunit chi [K02339; EC 2.7.7.7]
* GOM96_12670: primosomal protein N' [K04066; EC 5.6.2.4]
